Organism: Marchantia polymorpha
Source: MapMan bin assignment (PLAZA 5.0)

Genes assigned to this bin (2):
- Mapoly0066s0041
- Mapoly0096s0048

MapMan bin: Protein homeostasis > ubiquitin-proteasome system > ubiquitin-fold protein conjugation > SUMO conjugation (sumoylation) > SUMO E3 ligase activities > E3 ligase (HPY2/NSE2)
Identifier: 19.2.2.2.4.2
Parent bin: Protein homeostasis > ubiquitin-proteasome system > ubiquitin-fold protein conjugation > SUMO conjugation (sumoylation) > SUMO E3 ligase activities
